7,8-dihydroneopterin triphosphate biosynthesis in Clostridium sartagoforme

Class: Cofactor biosynthesis. Proteins placed by automatic annotation (unreviewed entries).

Sub-pathway: 7,8-dihydroneopterin triphosphate from GTP
Step 1 of 1: GTP cyclohydrolase I (EC 3.5.4.16). Genes: folE (E5347_01895, A0A4S2DMP9)
  GTP + H2O = 7,8-dihydroneopterin 3'-triphosphate + formate + H(+) [RHEA:17473]
